S phase

Organism: Erythranthe guttata
Source: Plant Reactome R-MGU-9675781; GO: mitotic S phase (GO:0000084)

Inferred computationally, by protein orthology, from the curated rice pathway; names of forms and residue numbers follow that pathway's proteins.

Parent pathway: Mitosis
Contains the pathways:
- Synthesis of DNA

Members (sub-pathways included) (23): Migut.A00558.1, Migut.A00936.1, Migut.B00967.1, Migut.C01109.1, Migut.D02143.1, Migut.D02372.1, Migut.D02375.1, Migut.E01506.1, Migut.H00422.1, Migut.H00864.1, Migut.H01371.1, Migut.J00416.1, Migut.J01024.1, Migut.J01540.1, Migut.J01839.1, Migut.K00044.1, Migut.K00660.1, Migut.L00248.1, Migut.L01788.1, Migut.N00980.1, Migut.N01267.1, Migut.N01268.1, Migut.O00855.1